Organism: Planococcus halocryophilus. Proteins placed by automatic annotation (unreviewed entries).

Member: phosphatidylglycerol--prolipoprotein diacylglyceryl transferase (EC 2.5.1.145). Genes: lgt (BBI08_00950, A0A1C7DLQ6)
  L-cysteinyl-[prolipoprotein] + a 1,2-diacyl-sn-glycero-3-phospho-(1'-sn-glycerol) = an S-1,2-diacyl-sn-glyceryl-L-cysteinyl-[prolipoprotein] + sn-glycerol 1-phosphate + H(+) [RHEA:56712]

Pathway: lipoprotein biosynthesis (diacylglyceryl transfer) (protein modification) in Planococcus halocryophilus.
